# Purine metabolism - Stygiolobus caldivivus
KEGG pathway csty00230
Organism: Stygiolobus caldivivus (Prokaryotes > Archaea > Thermoproteota > Stygiolobus)
Projected from a reference pathway through KEGG orthologs, so not all of it need apply to this organism.
Class: Metabolism > Nucleotide metabolism

[Adenine ribonucleotide biosynthesis, IMP => ADP,ATP (module M00049, complete in this genome)]
1) IMP => N6-(1,2-Dicarboxyethyl)-AMP. GTP + IMP + L-Aspartate <=> GDP + Orthophosphate + N6-(1,2-Dicarboxyethyl)-AMP (R01135, EC 6.3.4.4). Catalysed by adenylosuccinate synthase: KN1_18530.
2) N6-(1,2-Dicarboxyethyl)-AMP => AMP. N6-(1,2-Dicarboxyethyl)-AMP <=> Fumarate + AMP (R01083, EC 4.3.2.2). Catalysed by adenylosuccinate lyase: KN1_18500.
3) AMP <=> ADP. ATP + AMP <=> 2 ADP (R00127, EC 2.7.4.3). Catalysed by adenylate kinase: KN1_19580; adenylate kinase: KN1_20610.
4) ADP <=> ATP. ATP + NDP <=> ADP + Nucleoside triphosphate (R00331, EC 2.7.4.6). Catalysed by nucleoside-diphosphate kinase: KN1_18390.

[Deoxyribonucleotide biosynthesis, ADP/GDP/CDP/UDP => dATP/dGTP/dCTP/dUTP (module M00053, complete in this genome)]
1) ADP => dADP. dADP + Thioredoxin disulfide + H2O <=> Thioredoxin + ADP (R02017, EC 1.17.4.1). Catalysed by ribonucleoside-diphosphate reductase alpha chain: KN1_24720; ribonucleoside-diphosphate reductase beta chain: KN1_27350.
2) dADP <=> dATP. ATP + dADP <=> ADP + dATP (R01137, EC 2.7.4.6). Catalysed by nucleoside-diphosphate kinase: KN1_18390.
3) New starting compound: GDP => dGDP. dGDP + Thioredoxin disulfide + H2O <=> GDP + Thioredoxin (R02019, EC 1.17.4.1). Catalysed by ribonucleoside-diphosphate reductase alpha chain: KN1_24720; ribonucleoside-diphosphate reductase beta chain: KN1_27350.
4) dGDP <=> dGTP. ATP + dGDP <=> ADP + dGTP (R01857, EC 2.7.4.6). Catalysed by nucleoside-diphosphate kinase: KN1_18390.
5) New starting compound: CDP => dCDP. dCDP + Thioredoxin disulfide + H2O <=> Thioredoxin + CDP (R02024, EC 1.17.4.1). Catalysed by ribonucleoside-diphosphate reductase alpha chain: KN1_24720; ribonucleoside-diphosphate reductase beta chain: KN1_27350.
6) dCDP => dCTP. ATP + dCDP <=> ADP + dCTP (R02326, EC 2.7.4.6). Catalysed by nucleoside-diphosphate kinase: KN1_18390.
7) New starting compound: UDP => dUDP. dUDP + Thioredoxin disulfide + H2O <=> Thioredoxin + UDP (R02018, EC 1.17.4.1). Catalysed by ribonucleoside-diphosphate reductase alpha chain: KN1_24720; ribonucleoside-diphosphate reductase beta chain: KN1_27350.
8) dUDP => dUTP. ATP + dUDP <=> ADP + dUTP (R02331, EC 2.7.4.6). Catalysed by nucleoside-diphosphate kinase: KN1_18390.

[De novo purine biosynthesis, PRPP + glutamine => IMP (module M00048, partly present)]
1) 5-Phospho-alpha-D-ribose 1-diphosphate + L-Glutamine => 5-Phosphoribosylamine. 5-Phosphoribosylamine + Diphosphate + L-Glutamate <=> L-Glutamine + 5-Phospho-alpha-D-ribose 1-diphosphate + H2O (R01072, EC 2.4.2.14). Catalysed by amidophosphoribosyltransferase: KN1_26950, KN1_26960.
2) 5-Phosphoribosylamine => 5'-Phosphoribosylglycinamide. ATP + 5-Phosphoribosylamine + Glycine <=> ADP + Orthophosphate + 5'-Phosphoribosylglycinamide (R04144, EC 6.3.4.13). Catalysed by phosphoribosylamine---glycine ligase: KN1_26970.
3) 5'-Phosphoribosylglycinamide => 5'-Phosphoribosyl-N-formylglycinamide. Formate + ATP + 5'-Phosphoribosylglycinamide <=> ADP + Orthophosphate + 5'-Phosphoribosyl-N-formylglycinamide (R06974, EC 6.3.1.21). Catalysed by phosphoribosylglycinamide formyltransferase 2: KN1_07270.
4) 5'-Phosphoribosyl-N-formylglycinamide => 2-(Formamido)-N1-(5'-phosphoribosyl)acetamidine. ATP + 5'-Phosphoribosyl-N-formylglycinamide + L-Glutamine + H2O <=> ADP + Orthophosphate + 2-(Formamido)-N1-(5'-phosphoribosyl)acetamidine + L-Glutamate (R04463, EC 6.3.5.3). Catalysed by phosphoribosylformylglycinamidine synthase subunit PurS: KN1_26920; phosphoribosylformylglycinamidine synthase subunit PurQ / glutaminase: KN1_26930; phosphoribosylformylglycinamidine synthase subunit PurL: KN1_26940.
5) 2-(Formamido)-N1-(5'-phosphoribosyl)acetamidine => Aminoimidazole ribotide. ATP + 2-(Formamido)-N1-(5'-phosphoribosyl)acetamidine <=> ADP + Orthophosphate + Aminoimidazole ribotide (R04208, EC 6.3.3.1). Catalysed by phosphoribosylformylglycinamidine cyclo-ligase: KN1_26980.
6) Aminoimidazole ribotide => 5-Carboxyamino-1-(5-phospho-D-ribosyl)imidazole. ATP + Aminoimidazole ribotide + HCO3- <=> ADP + Orthophosphate + 5-Carboxyamino-1-(5-phospho-D-ribosyl)imidazole (R07404, EC 6.3.4.18). Catalysed by 5-(carboxyamino)imidazole ribonucleotide synthase: KN1_22700.
7) 5-Carboxyamino-1-(5-phospho-D-ribosyl)imidazole <=> 1-(5-Phospho-D-ribosyl)-5-amino-4-imidazolecarboxylate (R07405, EC 5.4.99.18). Catalysed by 5-(carboxyamino)imidazole ribonucleotide mutase: KN1_22690.
8) 1-(5-Phospho-D-ribosyl)-5-amino-4-imidazolecarboxylate <=> 1-(5'-Phosphoribosyl)-5-amino-4-(N-succinocarboxamide)-imidazole. ATP + 1-(5-Phospho-D-ribosyl)-5-amino-4-imidazolecarboxylate + L-Aspartate <=> ADP + Orthophosphate + 1-(5'-Phosphoribosyl)-5-amino-4-(N-succinocarboxamide)-imidazole (R04591, EC 6.3.2.6). Catalysed by phosphoribosylaminoimidazole-succinocarboxamide synthase: KN1_26910.
9) 1-(5'-Phosphoribosyl)-5-amino-4-(N-succinocarboxamide)-imidazole <=> 1-(5'-Phosphoribosyl)-5-amino-4-imidazolecarboxamide. 1-(5'-Phosphoribosyl)-5-amino-4-(N-succinocarboxamide)-imidazole <=> Fumarate + 1-(5'-Phosphoribosyl)-5-amino-4-imidazolecarboxamide (R04559, EC 4.3.2.2). Catalysed by adenylosuccinate lyase: KN1_18500.
10) 1-(5'-Phosphoribosyl)-5-amino-4-imidazolecarboxamide => 1-(5'-Phosphoribosyl)-5-formamido-4-imidazolecarboxamide. Formate + ATP + 1-(5'-Phosphoribosyl)-5-amino-4-imidazolecarboxamide <=> ADP + Orthophosphate + 1-(5'-Phosphoribosyl)-5-formamido-4-imidazolecarboxamide (R06975, EC 6.3.4.23). Catalysed by 5-formaminoimidazole-4-carboxamide-1-(beta)-D-ribofuranosyl 5'-monophosphate synthetase: KN1_18510, KN1_18520.
11) 1-(5'-Phosphoribosyl)-5-formamido-4-imidazolecarboxamide <=> IMP. Reaction R01127. No gene is listed for this step.

[Guanine ribonucleotide biosynthesis, IMP => GDP,GTP (module M00050, partly present)]
1) IMP => Xanthosine 5'-phosphate. Reaction R01130. No gene is listed for this step.
2) Xanthosine 5'-phosphate => GMP. ATP + Xanthosine 5'-phosphate + Ammonia <=> AMP + Diphosphate + GMP (R01230, EC 6.3.5.2). Catalysed by GMP synthase (glutamine-hydrolysing): KN1_06900, KN1_17630. Alternatively: ATP + Xanthosine 5'-phosphate + L-Glutamine + H2O <=> AMP + Diphosphate + GMP + L-Glutamate (R01231, EC 6.3.5.2). Catalysed by GMP synthase (glutamine-hydrolysing): KN1_06900, KN1_17630.
3) GMP <=> GDP. Reaction R00332. No gene is listed for this step.
4) GDP <=> GTP. ATP + GDP <=> ADP + GTP (R00330, EC 2.7.4.6). Catalysed by nucleoside-diphosphate kinase: KN1_18390.

[Further reactions]
- D-Ribose 5-phosphate => 5-Phospho-alpha-D-ribose 1-diphosphate. ATP + D-Ribose 5-phosphate <=> AMP + 5-Phospho-alpha-D-ribose 1-diphosphate (R01049, EC 2.7.6.1). Catalysed by ribose-phosphate pyrophosphokinase: KN1_15370.
- dAMP <=> dADP. ATP + dAMP <=> ADP + dADP (R01547, EC 2.7.4.3). Catalysed by adenylate kinase: KN1_19580; adenylate kinase: KN1_20610.
- Urea => HCO3- + Ammonia. Urea + 2 H2O <=> HCO3- + 2 Ammonia (R13420, EC 3.5.1.5). Catalysed by urease subunit alpha: KN1_29110; urease subunit gamma/beta: KN1_29100.
- ADP => P1,P4-Bis(5'-adenosyl)tetraphosphate. ADP + ATP <=> Orthophosphate + P1,P4-Bis(5'-adenosyl)tetraphosphate (R00126, EC 2.7.7.53). Catalysed by ATP adenylyltransferase: KN1_18580.
- ATP => ADP. ATP + H2O <=> ADP + Orthophosphate (R00086, EC 3.6.1.15). Catalysed by nucleoside-triphosphatase: KN1_05730.
- ATP => 3',5'-Cyclic AMP. ATP <=> 3',5'-Cyclic AMP + Diphosphate (R00089, EC 4.6.1.1). Catalysed by adenylate cyclase, class 2: KN1_18620.
- dGTP => dGMP. dGTP + H2O <=> dGMP + Diphosphate (R01855, EC 3.6.1.-). Catalysed by XTP/dITP diphosphohydrolase: KN1_20080.
- N6-Succino-2-amino-2'-deoxyadenylate => dZMP. N6-Succino-2-amino-2'-deoxyadenylate <=> dZMP + Fumarate (R12851, EC 4.3.2.2). Catalysed by adenylosuccinate lyase: KN1_18500.
- dZDP => dZTP. dZDP + ATP <=> dZTP + ADP (R12853, EC 2.7.4.6). Catalysed by nucleoside-diphosphate kinase: KN1_18390.
- Guanosine 3'-diphosphate 5'-triphosphate <=> Guanosine 3',5'-bis(diphosphate). Guanosine 3'-diphosphate 5'-triphosphate + H2O <=> Guanosine 3',5'-bis(diphosphate) + Orthophosphate (R03409, EC 3.6.1.11, 3.6.1.40). Catalysed by exopolyphosphatase / guanosine-5'-triphosphate,3'-diphosphate pyrophosphatase: KN1_03860.
- GTP => 3',5'-Cyclic GMP. GTP <=> 3',5'-Cyclic GMP + Diphosphate (R00434, EC 4.6.1.1). Catalysed by adenylate cyclase, class 2: KN1_18620.
- ITP => IDP. ITP + H2O <=> IDP + Orthophosphate (R00719, EC 3.6.1.73). Catalysed by inosine/xanthosine triphosphatase: KN1_05430, KN1_25490.
- IDP <=> ITP. ATP + IDP <=> ADP + ITP (R00722, EC 2.7.4.6). Catalysed by nucleoside-diphosphate kinase: KN1_18390.
- ITP => IMP. ITP + H2O <=> IMP + Diphosphate (R00720, EC 3.6.1.66). Catalysed by XTP/dITP diphosphohydrolase: KN1_20080.
- ADP-ribose => D-Ribose 5-phosphate. ADP-ribose + H2O <=> AMP + D-Ribose 5-phosphate (R01054, EC 3.6.1.13, 3.6.1.-). Catalysed by ADP-ribose diphosphatase: KN1_05710.
- alpha-D-Ribose 1-phosphate <=> D-Ribose 5-phosphate (R01057, EC 5.4.2.2). Catalysed by phosphomannomutase / phosphoglucomutase: KN1_17050.
- XTP => Xanthosine 5'-phosphate. XTP + H2O <=> Xanthosine 5'-phosphate + Diphosphate (R02720, EC 3.6.1.66). Catalysed by XTP/dITP diphosphohydrolase: KN1_20080.
- dIDP <=> dITP. ATP + dIDP <=> ADP + dITP (R03530, EC 2.7.4.6). Catalysed by nucleoside-diphosphate kinase: KN1_18390.
- dITP => 2'-Deoxyinosine 5'-phosphate. dITP + H2O <=> 2'-Deoxyinosine 5'-phosphate + Diphosphate (R03531, EC 3.6.1.66). Catalysed by XTP/dITP diphosphohydrolase: KN1_20080.
- Adenylyl sulfate => P1,P4-Bis(5'-adenosyl)tetraphosphate. Adenylyl sulfate + ATP <=> Sulfate + P1,P4-Bis(5'-adenosyl)tetraphosphate (R01618, EC 2.7.7.53). Catalysed by ATP adenylyltransferase: KN1_18580.

[Modules complete in this genome]
- Adenine ribonucleotide biosynthesis, IMP => ADP,ATP (M00049)
- Deoxyribonucleotide biosynthesis, ADP/GDP/CDP/UDP => dATP/dGTP/dCTP/dUTP (M00053)
- PRPP biosynthesis, ribose-5P => PRPP (M00005)
